Organism: Kribbella capetownensis. Proteins placed by automatic annotation (unreviewed entries).

Sub-pathway: phenylpyruvate from prephenate
Step 1 of 1: prephenate dehydratase (EC 4.2.1.51). Genes: E0H75_11875 (A0A4R0K708)
  prephenate + H(+) = 3-phenylpyruvate + CO2 + H2O [RHEA:21648]

Pathway: L-phenylalanine biosynthesis (amino-acid biosynthesis) in Kribbella capetownensis.
